Organism: Lentzea waywayandensis. Proteins placed by automatic annotation (unreviewed entries).

Sub-pathway: 2-hydroxy-3-oxobutyl phosphate from D-ribulose 5-phosphate
Step 1 of 1: 3,4-dihydroxy-2-butanone-4-phosphate synthase (EC 4.1.99.12); GTP cyclohydrolase II (EC 3.5.4.25). Genes: ribBA (SAMN04488564_101465, A0A1I6CWK3)
  D-ribulose 5-phosphate = (2S)-2-hydroxy-3-oxobutyl phosphate + formate + H(+) [RHEA:18457]
  GTP + 4 H2O = 2,5-diamino-6-hydroxy-4-(5-phosphoribosylamino)-pyrimidine + formate + 2 phosphate + 3 H(+) [RHEA:23704]

Sub-pathway: 5-amino-6-(D-ribitylamino)uracil from GTP
Step 1 of 4: GTP cyclohydrolase II (EC 3.5.4.25). Genes: ribA (SAMN04488564_106162, A0A1I6EXQ2)
  GTP + 4 H2O = 2,5-diamino-6-hydroxy-4-(5-phosphoribosylamino)-pyrimidine + formate + 2 phosphate + 3 H(+) [RHEA:23704]
Step 2 of 4: diaminohydroxyphosphoribosylaminopyrimidine deaminase (EC 3.5.4.26); 5-amino-6-(5-phosphoribosylamino)uracil reductase (EC 1.1.1.193). Genes: SAMN04488564_101467 (A0A1I6CWN9)
  2,5-diamino-6-hydroxy-4-(5-phosphoribosylamino)-pyrimidine + H2O + H(+) = 5-amino-6-(5-phospho-D-ribosylamino)uracil + NH4(+) [RHEA:21868]
  5-amino-6-(5-phospho-D-ribitylamino)uracil + NADP(+) = 5-amino-6-(5-phospho-D-ribosylamino)uracil + NADPH + H(+) [RHEA:17845]

Sub-pathway: riboflavin from 2-hydroxy-3-oxobutyl phosphate and 5-amino-6-(D-ribitylamino)uracil
Step 1 of 2: 6,7-dimethyl-8-ribityllumazine synthase (EC 2.5.1.78). Genes: ribH (SAMN04488564_101464, A0A1I6CW76)
  (2S)-2-hydroxy-3-oxobutyl phosphate + 5-amino-6-(D-ribitylamino)uracil = 6,7-dimethyl-8-(1-D-ribityl)lumazine + phosphate + 2 H2O + H(+) [RHEA:26152]

Pathway: riboflavin biosynthesis (cofactor biosynthesis) in Lentzea waywayandensis.
